Polypeptide chain elongation in Candidatus Kinetoplastidibacterium galati TCC219

Class: Protein biosynthesis. Proteins placed by automatic annotation (unreviewed entries).

Other members. Genes: efp (ST1E_0443, M1LXU3)
